# Protein translocation > chloroplast > outer envelope TOC translocation system > regulatory factor (Toc12)

Organism: Setaria italica
Source: MapMan bin assignment (PLAZA 5.0)

Genes assigned to this bin (1):
- Seita.4G195800

Identifier: 23.1.2.5
Parent bin: Protein translocation > chloroplast > outer envelope TOC translocation system
